Organism: Lentilactobacillus kefiri. Proteins placed by automatic annotation (unreviewed entries).

Sub-pathway: FAD from FMN
Step 1 of 1: FAD synthase (EC 2.7.7.2). Genes: ribC1 (LKE01_21570, A0A511DYN3)
  FMN + ATP + H(+) = FAD + diphosphate [RHEA:17237]
Step 1 of 1: FAD synthase (EC 2.7.7.2); riboflavin kinase (EC 2.7.1.26). Genes: ribF (LKE01_00670, A0A511DSH2)
  FMN + ATP + H(+) = FAD + diphosphate [RHEA:17237]
  riboflavin + ATP = FMN + ADP + H(+) [RHEA:14357]

Pathway: FAD biosynthesis (cofactor biosynthesis) in Lentilactobacillus kefiri.
